PpGpp biosynthesis in Motilibacter rhizosphaerae

Class: Purine metabolism. Proteins placed by automatic annotation (unreviewed entries).

Sub-pathway: ppGpp from GTP
Step 1 of 2: GTP diphosphokinase (EC 2.7.6.5). Genes: EV189_1198 (A0A4Q7NR42)
  GTP + ATP = guanosine 3'-diphosphate 5'-triphosphate + AMP [RHEA:22088]
